L-glutamate biosynthesis via GLT pathway in Ignelater luminosus

Class: Amino-acid biosynthesis. Proteins placed by automatic annotation (unreviewed entries).

Sub-pathway: L-glutamate from 2-oxoglutarate and L-glutamine (NAD(+) route)
Step 1 of 1: glutamate synthase (NADH) (EC 1.4.1.14). Genes: ILUMI_12934 (A0A8K0CT70)
  2 L-glutamate + NAD(+) = L-glutamine + 2-oxoglutarate + NADH + H(+) [RHEA:13753]
